L-threonine biosynthesis in Gordonia polyisoprenivorans VH2

Class: Amino-acid biosynthesis. Proteins placed by automatic annotation (unreviewed entries).

Sub-pathway: L-threonine from L-aspartate
Step 1 of 5: aspartate kinase (EC 2.7.2.4). Genes: ask (GPOL_c06800, H6MWU3)
  L-aspartate + ATP = 4-phospho-L-aspartate + ADP [RHEA:23776]
Step 2 of 5: aspartate-semialdehyde dehydrogenase (EC 1.2.1.11). Genes: asd (GPOL_c06810, H6MWU4)
  L-aspartate 4-semialdehyde + phosphate + NADP(+) = 4-phospho-L-aspartate + NADPH + H(+) [RHEA:24284]
Step 3 of 5: homoserine dehydrogenase (EC 1.1.1.3). Genes: hom (GPOL_c17900, H6MVD1)
  L-homoserine + NAD(+) = L-aspartate 4-semialdehyde + NADH + H(+) [RHEA:15757]
  L-homoserine + NADP(+) = L-aspartate 4-semialdehyde + NADPH + H(+) [RHEA:15761]
Step 4 of 5: homoserine kinase (EC 2.7.1.39). Genes: thrB (GPOL_c17920, H6MVD3)
  L-homoserine + ATP = O-phospho-L-homoserine + ADP + H(+) [RHEA:13985]
Step 5 of 5: threonine synthase (EC 4.2.3.1). Genes: thrC (GPOL_c17910, H6MVD2)
  O-phospho-L-homoserine + H2O = L-threonine + phosphate [RHEA:10840]
